# RNA biosynthesis > transcriptional regulation > transcriptional repression > transcriptional co-repressor (TPL/TPR)

Organism: Brassica napus
Source: MapMan bin assignment (PLAZA 5.0)

Genes assigned to this bin (17):
A01p37460, A02p38870, A03p39560, A05p32810, A06p11740, A06p37140, A07p26700, A09p61250, C01p47470, C01p48490, C02p58480, C03p47930, C05p13890, C05p49510, C06p29180, C07p41290, C08p44810

Identifier: 15.5.51.1
Parent bin: RNA biosynthesis > transcriptional regulation > transcriptional repression
